# Domperidone Mechanism of Action Action Pathway (SMP0126605)

Organism: Homo sapiens
Category: Metabolite Pathway / Drug Action

## Description
Domperidone is known as a prokinetic dopamine antagonist. It acts as a gastrointestinal emptying (delayed) adjunct and peristaltic stimulant. The gastroprokinetic properties of domperidone are related to its peripheral dopamine receptor blocking properties. Domperidone facilitates gastric emptying and decreases small bowel transit time by increasing esophageal and gastric peristalsis and by lowering esophageal sphincter pressure. Antiemetic: The antiemetic properties of domperidone are related to its dopamine receptor blocking activity at both the chemoreceptor trigger zone and at the gastric level. It has strong affinities for the D2 and D3 dopamine receptors, which are found in the chemoreceptor trigger zone, located just outside the blood brain barrier, which - among others - regulates nausea and vomiting

## Reactions among these elements
1. Adenosine triphosphate => Pyrophosphate + cAMP; enzyme: Adenylate Cyclase  (ADCY10)
2. L-Tyrosine => L-Dopa; enzyme: Tyrosine 3-monooxygenase (TH)
3. L-Dopa => Dopamine + Carbon dioxide; enzyme: Aromatic-L-amino-acid decarboxylase (DDC)

## Proteins
Adenylate cyclase type 10 (ADCY10, Q96PN6); Myosin light chain kinase, smooth muscle (MYLK, Q15746); D(2) dopamine receptor (DRD2, P14416); Myosin light chain 3 (MYL3, P08590); Inositol 1,4,5-trisphosphate receptor type 1 (ITPR1, Q14643); Voltage-dependent L-type calcium channel subunit beta-1 (CACNB1, Q02641); Voltage-dependent L-type calcium channel subunit alpha-1C (CACNA1C, Q13936); Voltage-dependent P/Q-type calcium channel subunit alpha-1A (CACNA1A, O00555); Voltage-dependent calcium channel subunit alpha-2/delta-2 (CACNA2D2, Q9NY47); Sodium-dependent dopamine transporter (SLC6A3, Q01959); Synaptic vesicular amine transporter (SLC18A2, Q05940); Intermediate conductance calcium-activated potassium channel protein 4 (KCNN4, O15554); ATP-binding cassette sub-family C member 8 (ABCC8, Q09428); ATP-sensitive inward rectifier potassium channel 8 (KCNJ8, Q15842); ATP-sensitive inward rectifier potassium channel 11 (KCNJ11, Q14654); ATP-binding cassette sub-family C member 9 (ABCC9, O60706); Aromatic-L-amino-acid decarboxylase (DDC, P20711); Tyrosine 3-monooxygenase (TH, P07101); Voltage-dependent calcium channel subunit alpha-2/delta-1 (CACNA2D1, P54289); Calmodulin; Phospholipase; Kinase

## Genes in the diagram
PRKAR1A, PRKAR2A, PRKCA, PPP1CB, CALM1, PLCB1

## Compounds and other labels in the diagram
Adenosine triphosphate; Adenylyl cyclase; Calcium; Carbon dioxide; diacylglycerol; Dihydrobiopterin; Domperidone; Dopamine; Inhibition; Inositol 1,4,5-trisphosphate; L-Dopa; L-Tyrosine; Magnesium; Manganese; Oxygen; Phosphate; Phosphatidylinositol 4,5-bisphosphate; Potassium; Protein; Pyridoxal 5'-phosphate; Sodium; Tetrahydrobiopterin; Water

## References
PMID 29126136, PMID 29489278, PMID 31855372, PMID 3417683, PMID 3357795, PMID 2789520, PMID 10198165, PMID 8575746, PMID 9160829, PMID 6385987, PMID 7925473, PMID 12508121, PMID 2843813, PMID 14702039